Organism: Adlercreutzia muris. Proteins placed by automatic annotation (unreviewed entries).

Sub-pathway: L-homocysteine from S-adenosyl-L-homocysteine
Step 1 of 1: adenosylhomocysteinase (EC 3.13.2.1). Genes: ahcY (F8D48_10155, A0A7C8BT38)
  S-adenosyl-L-homocysteine + H2O = L-homocysteine + adenosine [RHEA:21708]

Pathway: L-homocysteine biosynthesis (amino-acid biosynthesis) in Adlercreutzia muris.
